Organism: Eucalyptus grandis
Source: MapMan bin assignment (PLAZA 5.0)

Genes assigned to this bin (1):
- LOC104420525 (ATP synthase subunit gamma, mitochondrial)

MapMan bin: Cellular respiration > oxidative phosphorylation > ATP synthase complex > peripheral MF1 subcomplex > subunit gamma
Identifier: 2.4.6.2.3
Parent bin: Cellular respiration > oxidative phosphorylation > ATP synthase complex > peripheral MF1 subcomplex
